One subsystem of 2666183.42 (emmamglass/ProbioticsAndWomensHealth), a genome-scale metabolic model of Pseudomonas juntendi: 4 reactions and 7 genes.
The model file names no subsystems; reactions are grouped by the subsystem or pathway that their identifiers have in BiGG, VMH, KEGG or MetaCyc, so a group may be only a fragment of its pathway.
The model names genes by KEGG entries, such as ppg:PputGB1_2204. These are probably homologs, not this organism's own genes.

1. 4-Methylmuconolactone lyase (decyclizing), EC 5.5.1.1, 5.5.1.7
   4-Methylmuconolactone → H+ + 3-Methyl-cis,cis-muconate  (cytosol)
   Genes: ppg:PputGB1_2204

2. muconate cycloisomerase, EC 5.5.1.1
   3-Methyl-cis,cis-muconate + H+ ⇌ 3-Methylmuconolactone  (cytosol)
   Genes: ppg:PputGB1_2204

3. Dienelactone Hydrolase, EC 3.1.1.45
   2-Chloro-5-methyl-cis-dienelactone + H2O ⇌ 2-Chloro-5-methylmaleylacetate + H+  (cytosol)
   Genes: llu:AKJ09_01258 or hyr:BSY239_2371 or nvn:NVIE_024180 or xba:C7S18_18470 or srub:C2R22_03425 or splu:LK06_019055

4. Dienelactone Hydrolase, EC 3.1.1.45
   3-Chloro-2-methylmaleylacetate + H+ → 3-Chloro-2-methyldienelactone + H2O  (cytosol)
   Genes: llu:AKJ09_01258 or hyr:BSY239_2371 or nvn:NVIE_024180 or xba:C7S18_18470 or srub:C2R22_03425 or splu:LK06_019055

Genes: ppg:PputGB1_2204, llu:AKJ09_01258, hyr:BSY239_2371, nvn:NVIE_024180, xba:C7S18_18470, srub:C2R22_03425, splu:LK06_019055

Subsystem: Toluene degradation